L-phenylalanine biosynthesis in Arboricoccus pini

Class: Amino-acid biosynthesis. Proteins placed by automatic annotation (unreviewed entries).

Sub-pathway: phenylpyruvate from prephenate
Step 1 of 1: prephenate dehydratase (EC 4.2.1.51). Genes: SAMN07250955_105242 (A0A212R4S1)
  prephenate + H(+) = 3-phenylpyruvate + CO2 + H2O [RHEA:21648]
